# Medtr3g088110 targets

Organism: Medicago truncatula
Source: PlantRegMap
Method: promoter motif matches that lie in conserved elements or pass the FunTFBS conservation filter

Targets with a functional binding site (FunTFBS) (8):
Medtr5g086240, Medtr8g077440, Medtr8g077430, Medtr1g115950, Medtr7g112330, Medtr3g088535, Medtr2g032880, Medtr7g079080

Targets with a motif in a conserved element (96):
Medtr2g060590 Medtr3g085290 Medtr0195s0010 Medtr3g079510 Medtr3g096110 Medtr3g100750 Medtr1g030295 Medtr2g016150 Medtr4g028140 Medtr2g018660 Medtr4g076470 Medtr3g064150 Medtr7g077420 Medtr4g005930 Medtr8g080770 Medtr4g068370 Medtr4g011020 Medtr7g012670 Medtr7g085260 Medtr0052s0100 Medtr1g072610 Medtr5g090980 Medtr2g083920 Medtr7g065890 Medtr4g035040
Medtr8g039290 Medtr4g053880 Medtr1g047610 Medtr4g124040 Medtr5g018250 Medtr1g017270 Medtr7g021800 Medtr1g017570 Medtr5g008850 Medtr7g106090 Medtr3g103090 Medtr8g013830 Medtr7g086820 Medtr1g098700 Medtr1g102580 Medtr5g098970 Medtr2g102410 Medtr2g070290 Medtr6g037060 Medtr3g011050 Medtr0055s0090 Medtr3g101090 Medtr7g117695 Medtr8g096030 Medtr5g038860
Medtr4g019640 Medtr3g040430 Medtr5g055890 Medtr2g102430 Medtr8g028480 Medtr6g082700 Medtr1g012620 Medtr4g007460 Medtr2g082730 Medtr0052s0080 Medtr0475s0030 Medtr5g035370 Medtr5g025390 Medtr7g056360 Medtr4g073040 Medtr1g070970 Medtr2g082665 Medtr0052s0070 Medtr1g074250 Medtr3g028210 Medtr0052s0060 Medtr0052s0120 Medtr2g438220 Medtr4g023220 Medtr2g016460
Medtr0055s0120 Medtr1g072600 Medtr7g446190 Medtr4g094695 Medtr0512s0010 Medtr8g069450 Medtr6g037000 Medtr4g090890 Medtr5g083090 Medtr3g112260 Medtr3g095040 Medtr6g013530 Medtr4g085930 Medtr2g075410 Medtr3g437500 Medtr3g479590 Medtr6g036980 Medtr4g092040 Medtr8g094980 Medtr3g082180 Medtr0195s0020
